glomerulonephritis pathway
Rattus rattus, Rat Genome Database Pathway Ontology annotations

Glomerulonephritis is accompanied by inflammation of the capillary loops in the glomeruli of the kidney. It occurs in acute, subacute, and chronic forms and may be secondary to hemolytic streptococcal infection. Evidence also supports possible immune or autoimmune mechanisms.

Identifier: PW:0000302
Parent terms: is a kidney disease pathway
Evidence codes: ISO sequence orthology

Genes annotated directly (1):
- Itgb1 (integrin subunit beta 1): ISO PMID:9355070
